Methane metabolism - Candidatus Erwinia haradaeae
KEGG pathway ehd00680
Organism: Candidatus Erwinia haradaeae (Prokaryotes > Bacteria > Enterobacteria > Erwinia)
Genes are placed on KEGG's reference pathway by orthology. The organism may not use every step.
Class: Metabolism > Energy metabolism

Formaldehyde assimilation, ribulose monophosphate pathway (module M00345, partly present):
1. D-Ribulose 5-phosphate + Formaldehyde => D-arabino-Hex-3-ulose 6-phosphate. Reaction R05338. No gene is listed for this step.
2. D-arabino-Hex-3-ulose 6-phosphate => D-Fructose 6-phosphate. Reaction R05339. No gene is listed for this step.
3. D-Fructose 6-phosphate => D-Fructose 1,6-bisphosphate. ATP + D-Fructose 6-phosphate <=> ADP + D-Fructose 1,6-bisphosphate (R00756, EC 2.7.1.11). Catalysed by 6-phosphofructokinase 1: pfkA (ERCIPSTX3056_044).
4. D-Fructose 1,6-bisphosphate <=> D-Glyceraldehyde 3-phosphate. D-Fructose 1,6-bisphosphate <=> Glycerone phosphate + D-Glyceraldehyde 3-phosphate (R01068, EC 4.1.2.13). Catalysed by fructose-bisphosphate aldolase, class II: fbaA (ERCIPSTX3056_314).

Further reactions:
* Glycine => L-Serine. 5,10-Methylenetetrahydrofolate + Glycine + H2O <=> Tetrahydrofolate + L-Serine (R00945, EC 2.1.2.1). Catalysed by glycine hydroxymethyltransferase: glyA (ERCIPSTX3056_528).
* 2-Phospho-D-glycerate <=> Phosphoenolpyruvate. 2-Phospho-D-glycerate <=> Phosphoenolpyruvate + H2O (R00658, EC 4.2.1.11). Catalysed by enolase 1/2/3: eno (ERCIPSTX3056_003).
* Oxaloacetate => (S)-Malate. (S)-Malate + NAD+ <=> Oxaloacetate + NADH + H+ (R00342, EC 1.1.1.37). Catalysed by malate dehydrogenase: mdh (ERCIPSTX3056_551).
* Acetate <=> Acetyl phosphate. ATP + Acetate <=> ADP + Acetyl phosphate (R00315, EC 2.7.2.1). Catalysed by acetate kinase: ackA (ERCIPSTX3056_110).
* Acetyl phosphate <=> Acetyl-CoA. Acetyl-CoA + Orthophosphate <=> CoA + Acetyl phosphate (R00230, EC 2.3.1.8). Catalysed by phosphate acetyltransferase: pta (ERCIPSTX3056_109).
* (2R)-3-Sulfolactate => 3-Sulfopyruvate. (2R)-3-Sulfolactate + NAD+ <=> 3-Sulfopyruvate + NADH + H+ (R07136, EC 1.1.1.37). Catalysed by malate dehydrogenase: mdh.
* 3-Phosphonooxypyruvate => O-Phospho-L-serine. O-Phospho-L-serine + 2-Oxoglutarate <=> 3-Phosphonooxypyruvate + L-Glutamate (R04173, EC 2.6.1.52). Catalysed by phosphoserine aminotransferase: serC (ERCIPSTX3056_664).
* L-Serine => 5,10-Methylenetetrahydromethanopterin. L-Serine + 5,6,7,8-Tetrahydromethanopterin <=> 5,10-Methylenetetrahydromethanopterin + Glycine + H2O (R09099, EC 2.1.2.1). Catalysed by glycine hydroxymethyltransferase: glyA.
* 2-Phospho-D-glycerate <=> 3-Phospho-D-glycerate (R01518, EC 5.4.2.11). Catalysed by 2,3-bisphosphoglycerate-dependent phosphoglycerate mutase: gpmA (ERCIPSTX3056_672).
